Organism: Neospora caninum. Proteins placed by automatic annotation (unreviewed entries).

Sub-pathway: D-glyceraldehyde 3-phosphate and glycerone phosphate from D-glucose
Step 1 of 4: hexokinase (EC 2.7.1.1). Genes: NCLIV_039820 (F0VBC3)
  a D-hexose + ATP = a D-hexose 6-phosphate + ADP + H(+) [RHEA:22740]
  D-fructose + ATP = D-fructose 6-phosphate + ADP + H(+) [RHEA:16125]
Step 2 of 4: glucose-6-phosphate isomerase (EC 5.3.1.9). Genes: pgi (NCLIV_028830, F0VHA0)
  alpha-D-glucose 6-phosphate = beta-D-fructose 6-phosphate [RHEA:11816]
Step 3 of 4: diphosphate--fructose-6-phosphate 1-phosphotransferase (EC 2.7.1.90). Genes: NCLIV_046050 (F0VLP5)
  beta-D-fructose 6-phosphate + diphosphate = beta-D-fructose 1,6-bisphosphate + phosphate + H(+) [RHEA:13613]
Step 3 of 4: 6-phosphofructokinase (EC 2.7.1.11); diphosphate--fructose-6-phosphate 1-phosphotransferase (EC 2.7.1.90). Genes: NCLIV_017040 (F0VDW9)
  beta-D-fructose 6-phosphate + ATP = beta-D-fructose 1,6-bisphosphate + ADP + H(+) [RHEA:16109]
  beta-D-fructose 6-phosphate + diphosphate = beta-D-fructose 1,6-bisphosphate + phosphate + H(+) [RHEA:13613]
Step 4 of 4: fructose-bisphosphate aldolase (EC 4.1.2.13). Genes: NCLIV_050370 (F0VKK8), NCLIV_050380 (F0VKK9)
  beta-D-fructose 1,6-bisphosphate = D-glyceraldehyde 3-phosphate + dihydroxyacetone phosphate [RHEA:14729]

Sub-pathway: D-glyceraldehyde 3-phosphate from glycerone phosphate
Step 1 of 1: triose-phosphate isomerase (EC 5.3.1.1). Genes: NCLIV_033270 (F0VIH8), NCLIV_046900 (F0VLY0)
  D-glyceraldehyde 3-phosphate = dihydroxyacetone phosphate [RHEA:18585]

Sub-pathway: pyruvate from D-glyceraldehyde 3-phosphate
Step 1 of 5: glyceraldehyde-3-phosphate dehydrogenase (phosphorylating) (EC 1.2.1.12); glyceraldehyde-3-phosphate dehydrogenase (NAD(P)(+)) (phosphorylating) (EC 1.2.1.59). Genes: NCLIV_041940 (F0VBY5)
  D-glyceraldehyde 3-phosphate + phosphate + NAD(+) = (2R)-3-phospho-glyceroyl phosphate + NADH + H(+) [RHEA:10300]
Step 2 of 5: phosphoglycerate kinase (EC 2.7.2.3). Genes: NCLIV_005420 (F0V8M5), NCLIV_011270 (F0VAH1)
  (2R)-3-phosphoglycerate + ATP = (2R)-3-phospho-glyceroyl phosphate + ADP [RHEA:14801]
Step 5 of 5: pyruvate kinase (EC 2.7.1.40). Genes: NCLIV_015200 (F0VCN7)
  pyruvate + ATP = phosphoenolpyruvate + ADP + H(+) [RHEA:18157]

Not placed at a step:
Other members. Genes: NCLIV_009420 (F0V9P6), NCLIV_023360 (F0VFQ4), NCLIV_037490 (F0VJQ6), NCLIV_037500 (F0VJQ7)

Pathway: glycolysis (carbohydrate degradation) in Neospora caninum.
